Pentose phosphate pathway in Pseudofrankia asymbiotica

Class: Carbohydrate degradation. Proteins placed by automatic annotation (unreviewed entries).

Sub-pathway: D-glyceraldehyde 3-phosphate and beta-D-fructose 6-phosphate from D-ribose 5-phosphate and D-xylulose 5-phosphate (non-oxidative stage)
Step 2 of 3: transaldolase (EC 2.2.1.2). Genes: tal (BL253_07520, A0A1V2IFH9)
  D-sedoheptulose 7-phosphate + D-glyceraldehyde 3-phosphate = D-erythrose 4-phosphate + beta-D-fructose 6-phosphate [RHEA:17053]

Sub-pathway: D-ribulose 5-phosphate from D-glucose 6-phosphate (oxidative stage)
Step 1 of 3: glucose-6-phosphate dehydrogenase (NADP(+)) (EC 1.1.1.49); glucose-6-phosphate dehydrogenase [NAD(P)(+)] (EC 1.1.1.363). Genes: zwf (BL253_07525, A0A1V2IFH7)
  D-glucose 6-phosphate + NADP(+) = 6-phospho-D-glucono-1,5-lactone + NADPH + H(+) [RHEA:15841]
Step 2 of 3: 6-phosphogluconolactonase (EC 3.1.1.31). Genes: pgl (BL253_07535, A0A1V2IFZ3)
  6-phospho-D-glucono-1,5-lactone + H2O = 6-phospho-D-gluconate + H(+) [RHEA:12556]
